Organism: Candidatus Velamenicoccus archaeovorus LiM, genome GCF_004102945.1 (Other_Bacteria); 3 of 7 orthologous groups of one pathway present.

- ThyA, Thymidylate synthase (COG0207; EC 2.1.1.45): BU251_RS04755 (WP_128699749.1, 250 aa)
- ThyX, Thymidylate synthase, FAD-dependent (COG1351; EC 2.1.1.148): BU251_RS07155 (WP_128700373.1, 246 aa)
- Tmk, Thymidylate kinase (COG0125; EC 2.7.4.9): BU251_RS06015 (WP_164908892.1, 213 aa)
Not found in this genome: NrdD (COG1328), Dcd (COG0717), Dut (COG0756), Dut2 (COG4508)

Pathway or system: Thymidylate biosynthesis.
